Organism: Chlamydomonas reinhardtii
Source: MapMan bin assignment (PLAZA 5.0)

Core components (4):
CHLRE_02g073650v5, CHLRE_03g197350v5, CHLRE_10g446900v5, CHLRE_17g697350v5

Components (11):
CHLRE_06g303500v5 CHLRE_01g037400v5 CHLRE_06g300750v5 CHLRE_12g513500v5 CHLRE_10g442400v5 CHLRE_01g003487v5 CHLRE_04g226450v5 CHLRE_14g621000v5 CHLRE_10g427150v5 CHLRE_02g075650v5 CHLRE_01g051100v5

Recruitment to (1):
CHLRE_03g176550v5

MapMan bin: RNA processing > pre-mRNA splicing > spliceosome-associated non-snRNP MOS4-associated complex (MAC)
Identifier: 16.2.5
Parent bin: RNA processing > pre-mRNA splicing
Child terms with annotated genes: RNA processing > pre-mRNA splicing > spliceosome-associated non-snRNP MOS4-associated complex (MAC) > core components (4); RNA processing > pre-mRNA splicing > spliceosome-associated non-snRNP MOS4-associated complex (MAC) > associated components (11); RNA processing > pre-mRNA splicing > spliceosome-associated non-snRNP MOS4-associated complex (MAC) > recruitment to spliceosome (1)
